Glycerophospholipid metabolism - Anopheles merus
KEGG pathway amer00564
Organism: Anopheles merus (Eukaryotes > Animals > Insects > Diptera)
The steps and any description are KEGG's general ones. This genome's genes are matched to them by orthology.
Only part of this genome's gene assignments is listed here.
Class: Metabolism > Lipid metabolism

Phosphatidylcholine (PC) biosynthesis, choline => PC (module M00090, complete in this genome)
1) Choline => Choline phosphate. ATP + Choline <=> ADP + Choline phosphate (R01021, EC 2.7.1.32). Catalysed by choline/ethanolamine kinase: 121598045.
2) Choline phosphate => CDP-choline. CTP + Choline phosphate <=> Diphosphate + CDP-choline (R01890, EC 2.7.7.15). Catalysed by choline-phosphate cytidylyltransferase: 121603732.
3) CDP-choline => Phosphatidylcholine. CDP-choline + 1,2-Diacyl-sn-glycerol <=> CMP + Phosphatidylcholine (R01321, EC 2.7.8.2). Catalysed by choline/ethanolamine phosphotransferase: bbc (121599369).

Phosphatidylethanolamine (PE) biosynthesis, ethanolamine => PE (module M00092, complete in this genome)
1) Ethanolamine => Ethanolamine phosphate. ATP + Ethanolamine <=> ADP + Ethanolamine phosphate (R01468, EC 2.7.1.82). Catalysed by ethanolamine kinase: eas (121603456); choline/ethanolamine kinase: 121598045.
2) Ethanolamine phosphate => CDP-ethanolamine. CTP + Ethanolamine phosphate <=> Diphosphate + CDP-ethanolamine (R02038, EC 2.7.7.14). Catalysed by ethanolamine-phosphate cytidylyltransferase: Pect (121596277).
3) CDP-ethanolamine => Phosphatidylethanolamine. CDP-ethanolamine + 1,2-Diacyl-sn-glycerol <=> CMP + Phosphatidylethanolamine (R02057, EC 2.7.8.1). Catalysed by ethanolaminephosphotransferase: 121596546; choline/ethanolamine phosphotransferase: bbc.

Phosphatidylethanolamine (PE) biosynthesis, PA => PS => PE (module M00093, partly present)
1) Phosphatidate => CDP-diacylglycerol. CTP + Phosphatidate <=> Diphosphate + CDP-diacylglycerol (R01799, EC 2.7.7.41). Catalysed by phosphatidate cytidylyltransferase: Cds (121591614).
2) CDP-diacylglycerol => Phosphatidylserine. Reaction R01800.
3) Phosphatidylserine => Phosphatidylethanolamine. Phosphatidylserine <=> Phosphatidylethanolamine + CO2 (R02055, EC 4.1.1.65). Catalysed by phosphatidylserine decarboxylase: Pisd (121588573).

Further reactions
* Choline => Acetylcholine. Acetyl-CoA + Choline <=> CoA + Acetylcholine (R01023, EC 2.3.1.6). Catalysed by choline O-acetyltransferase: 121587610.
* Phosphatidylcholine => Phosphatidate. Phosphatidylcholine + H2O <=> Phosphatidate + Choline (R01310, EC 3.1.4.4). Catalysed by phospholipase D1/2: Pld (121600044); phospholipase D3/4: 121598262.
* Phosphatidate => 1,2-Diacyl-sn-glycerol. Phosphatidate + H2O <=> 1,2-Diacyl-sn-glycerol + Orthophosphate (R02239, EC 3.1.3.4). Catalysed by phospholipid phosphatase: 121597832; phosphatidate phosphatase LPIN: Lpin (121593657); diacylglycerol diphosphate phosphatase / phosphatidate phosphatase: 121590385.
* 1,2-Diacyl-sn-glycerol => Phosphatidate. ATP + 1,2-Diacyl-sn-glycerol <=> ADP + Phosphatidate (R02240, EC 2.7.1.107). Catalysed by diacylglycerol kinase (ATP): Dgkepsilon (121591825), Dgk (121592075).
* Phosphatidylcholine => 1-Acyl-sn-glycero-3-phosphocholine. Phosphatidylcholine + H2O <=> 1-Acyl-sn-glycero-3-phosphocholine + Fatty acid (R01315, EC 3.1.1.4). Catalysed by secretory phospholipase A2: 121592090, GXIVsPLA2 (121599518), 121600135; calcium-independent phospholipase A2: iPLA2-VIA (121594692).
* 1-Acyl-sn-glycero-3-phosphocholine => Phosphatidylcholine. Acyl-CoA + 1-Acyl-sn-glycero-3-phosphocholine <=> CoA + Phosphatidylcholine (R01318, EC 2.3.1.23). Catalysed by lysophospholipid acyltransferase 5: nes (121600189).
* 1-Acyl-sn-glycero-3-phosphocholine => sn-Glycero-3-phosphocholine. 1-Acyl-sn-glycero-3-phosphocholine + H2O <=> sn-Glycero-3-phosphocholine + Fatty acid (R02746, EC 3.1.1.5). Catalysed by lysophospholipase III: 121602336.
* sn-Glycero-3-phosphocholine => sn-Glycerol 3-phosphate + Choline. sn-Glycero-3-phosphocholine + H2O <=> Choline + sn-Glycerol 3-phosphate (R01030, EC 3.1.4.2). Catalysed by glycerophosphocholine phosphodiesterase GPCPD1: 121595927.
* sn-Glycerol 3-phosphate <=> Glycerone phosphate. sn-Glycerol 3-phosphate + NAD+ <=> Glycerone phosphate + NADH + H+ (R00842, EC 1.1.1.8). Catalysed by glycerol-3-phosphate dehydrogenase (NAD+): Gpdh1 (121591398).
* Glycerone phosphate => Acylglycerone phosphate. Acyl-CoA + Glycerone phosphate <=> CoA + Acylglycerone phosphate (R01013, EC 2.3.1.42). Catalysed by glyceronephosphate O-acyltransferase: Dhap-at (121588800).
* 1-Acyl-sn-glycerol 3-phosphate => Phosphatidate. Phosphatidate + CoA <=> 1-Acyl-sn-glycerol 3-phosphate + Acyl-CoA (R02241, EC 2.3.1.51). Catalysed by lysophosphatidate acyltransferase: 121595791; lysophosphatidic acid acyltransferase / lysophosphatidylinositol acyltransferase: 121592483.
* sn-Glycerol 3-phosphate <=> Glycerone phosphate. sn-Glycerol 3-phosphate + FAD <=> Glycerone phosphate + FADH2 (R00848, EC 1.1.5.3). Catalysed by glycerol-3-phosphate dehydrogenase: Gpo1 (121588282).
* sn-Glycerol 3-phosphate => 1-Acyl-sn-glycerol 3-phosphate. sn-Glycerol 3-phosphate + Acyl-CoA <=> 1-Acyl-sn-glycerol 3-phosphate + CoA (R00851, EC 2.3.1.15). Catalysed by glycerol-3-phosphate O-acyltransferase 1/2: mino (121603147); glycerol-3-phosphate O-acyltransferase 3/4: Gpat4 (121603623).
* Phosphatidylcholine => Phosphatidylserine. Phosphatidylcholine + L-Serine <=> Phosphatidylserine + Choline (R07377). Catalysed by phosphatidylserine synthase 1: l(3)77CDf (121600499).
* 2-Acyl-sn-glycero-3-phosphocholine => sn-Glycero-3-phosphocholine. 2-Acyl-sn-glycero-3-phosphocholine + H2O <=> sn-Glycero-3-phosphocholine + Fatty acid (R02747, EC 3.1.1.5). Catalysed by lysophospholipase II: Apt1 (121599297).
* Phosphatidylethanolamine => Phosphatidate. Phosphatidylethanolamine + H2O <=> Ethanolamine + Phosphatidate (R02051, EC 3.1.4.4). Catalysed by phospholipase D1/2: Pld; phospholipase D3/4: 121598262.
* Phosphatidylethanolamine => Ethanolamine phosphate + 1,2-Diacyl-sn-glycerol. Phosphatidylethanolamine + H2O <=> 1,2-Diacyl-sn-glycerol + Ethanolamine phosphate (R02052, EC 3.1.4.62). Catalysed by sphingomyelin synthase / ceramide phosphoethanolamine synthase / phosphatidylethanolamine phospholipase C: 121597693; ceramide phosphoethanolamine synthase / phosphatidylethanolamine phospholipase C: 121592883.
* Ethanolamine phosphate => Acetaldehyde. Ethanolamine phosphate + H2O <=> Acetaldehyde + Ammonia + Orthophosphate (R00748, EC 4.2.3.2). Catalysed by ethanolamine-phosphate phospho-lyase: 121598345.
* Phosphatidylethanolamine => 1-Acyl-sn-glycero-3-phosphoethanolamine. Phosphatidylethanolamine + H2O <=> 1-Acyl-sn-glycero-3-phosphoethanolamine + Fatty acid (R02053, EC 3.1.1.4). Catalysed by secretory phospholipase A2: 121592090, GXIVsPLA2, 121600135; calcium-independent phospholipase A2: iPLA2-VIA.
* sn-Glycero-3-phosphoethanolamine => Ethanolamine + sn-Glycerol 3-phosphate. sn-Glycero-3-phosphoethanolamine + H2O <=> Ethanolamine + sn-Glycerol 3-phosphate (R01470, EC 3.1.4.2). Catalysed by glycerophosphocholine phosphodiesterase GPCPD1: 121595927.
* 1-Acyl-sn-glycero-3-phosphoethanolamine => Phosphatidylethanolamine. Phosphatidylethanolamine + CoA <=> 1-Acyl-sn-glycero-3-phosphoethanolamine + Acyl-CoA (R04480, EC 2.3.1.23). Catalysed by lysophospholipid acyltransferase 5: nes.
* 2-Acyl-sn-glycero-3-phosphoethanolamine => sn-Glycero-3-phosphoethanolamine. 2-Acyl-sn-glycero-3-phosphoethanolamine + H2O <=> Fatty acid + sn-Glycero-3-phosphoethanolamine (R03417, EC 3.1.1.5). Catalysed by lysophospholipase II: Apt1.
* CDP-diacylglycerol => Phosphatidylglycerophosphate. CDP-diacylglycerol + sn-Glycerol 3-phosphate <=> CMP + Phosphatidylglycerophosphate (R01801, EC 2.7.8.5). Catalysed by CDP-diacylglycerol---glycerol-3-phosphate 3-phosphatidyltransferase: PGS1 (121588025).
* CDP-diacylglycerol + Phosphatidylglycerol => Cardiolipin. Phosphatidylglycerol + CDP-diacylglycerol <=> Cardiolipin + CMP (R02030, EC 2.7.8.41). Catalysed by cardiolipin synthase (CMP-forming): CLS (121591437).
* Monolysocardiolipin => Cardiolipin. Acyl-CoA + Monolysocardiolipin <=> CoA + Cardiolipin (R09037, EC 2.3.1.-). Catalysed by monolysocardiolipin acyltransferase: Taz (121591397).
* CDP-diacylglycerol => 1-Phosphatidyl-D-myo-inositol. CDP-diacylglycerol + myo-Inositol <=> CMP + 1-Phosphatidyl-D-myo-inositol (R01802, EC 2.7.8.11). Catalysed by CDP-diacylglycerol--inositol 3-phosphatidyltransferase: 121588610.
* 1-Acylglycerophosphoinositol => 1-Phosphatidyl-D-myo-inositol. Acyl-CoA + 1-Acylglycerophosphoinositol <=> CoA + 1-Phosphatidyl-D-myo-inositol (R09034, EC 2.3.1.-). Catalysed by lysophospholipid acyltransferase 7: frj (121597429); lysophosphatidic acid acyltransferase / lysophosphatidylinositol acyltransferase: 121592483.
* 1-Acyl-sn-glycero-3-phosphoserine => Phosphatidylserine. Acyl-CoA + 1-Acyl-sn-glycero-3-phosphoserine <=> CoA + Phosphatidylserine (R09035, EC 2.3.1.-). Catalysed by lysophospholipid acyltransferase 5: nes.
* 1-Acyl-sn-glycero-3-phosphoglycerol => Phosphatidylglycerol. Acyl-CoA + 1-Acyl-sn-glycero-3-phosphoglycerol <=> CoA + Phosphatidylglycerol (R09036, EC 2.3.1.-). Catalysed by lysophosphatidylglycerol acyltransferase 1: 121590814.

Modules complete in this genome
* Phosphatidylcholine (PC) biosynthesis, choline => PC (M00090)
* Phosphatidylethanolamine (PE) biosynthesis, ethanolamine => PE (M00092)
